Fructose and mannose metabolism - Horticoccus luteus
KEGG pathway ole00051
Organism: Horticoccus luteus (Prokaryotes > Bacteria > Verrucomicrobiota > Horticoccus)
Derived from the reference map by orthology, which does not show that the pathway is active here.
Class: Metabolism > Carbohydrate metabolism

[GDP-L-Fuc biosynthesis, GDP-Man => GDP-L-Fuc (module M01016, complete in this genome)]
1) GDP-mannose => GDP-4-dehydro-6-deoxy-D-mannose. GDP-mannose <=> GDP-4-dehydro-6-deoxy-D-mannose + H2O (R00888, EC 4.2.1.47). Catalysed by GDPmannose 4,6-dehydratase: gmd (K0B96_03995), K0B96_04000.
2) GDP-4-dehydro-6-deoxy-D-mannose => GDP-L-fucose. GDP-L-fucose + NADP+ <=> GDP-4-dehydro-6-deoxy-D-mannose + NADPH + H+ (R05692, EC 1.1.1.271). Catalysed by GDP-L-fucose synthase: K0B96_11265.

[GDP-Man biosynthesis, Fru-6P => GDP-Man (module M01000, partly present)]
1) D-Fructose 6-phosphate <=> D-Mannose 6-phosphate. D-Mannose 6-phosphate <=> D-Fructose 6-phosphate (R00772, EC 5.3.1.8). Catalysed by mannose-6-phosphate isomerase: K0B96_02095, K0B96_16990.
2) D-Mannose 6-phosphate <=> D-Mannose 1-phosphate. Reaction R01818. No gene is listed for this step.
3) D-Mannose 1-phosphate => GDP-mannose. GTP + D-Mannose 1-phosphate <=> Diphosphate + GDP-mannose (R00885, EC 2.7.7.13). Catalysed by mannose-1-phosphate guanylyltransferase: K0B96_07230.

[Further reactions]
  D-Fructose => D-Fructose 6-phosphate. ATP + D-Fructose <=> ADP + D-Fructose 6-phosphate (R00760, EC 2.7.1.4). Catalysed by fructokinase: K0B96_13040.
  D-Fructose 6-phosphate => D-Fructose 1,6-bisphosphate. ATP + D-Fructose 6-phosphate <=> ADP + D-Fructose 1,6-bisphosphate (R00756, EC 2.7.1.11). Catalysed by ATP-dependent phosphofructokinase / diphosphate-dependent phosphofructokinase: K0B96_00080, K0B96_09880.
  D-Fructose 6-phosphate <=> D-Fructose 1,6-bisphosphate. Diphosphate + D-Fructose 6-phosphate <=> Orthophosphate + D-Fructose 1,6-bisphosphate (R00764, EC 2.7.1.90). Catalysed by ATP-dependent phosphofructokinase / diphosphate-dependent phosphofructokinase: K0B96_00080, K0B96_09880.
  D-Fructose 1,6-bisphosphate <=> D-Glyceraldehyde 3-phosphate. D-Fructose 1,6-bisphosphate <=> Glycerone phosphate + D-Glyceraldehyde 3-phosphate (R01068, EC 4.1.2.13). Catalysed by fructose-bisphosphate aldolase, class I: K0B96_16350; fructose-bisphosphate aldolase, class II: K0B96_09665.
  D-Glyceraldehyde 3-phosphate <=> Glycerone phosphate (R01015, EC 5.3.1.1). Catalysed by triosephosphate isomerase (TIM): tpiA (K0B96_04390).
  D-Fructose => D-Fructose 1-phosphate. ATP + D-Fructose <=> ADP + D-Fructose 1-phosphate (R00866, EC 2.7.1.3). Catalysed by ketohexokinase: K0B96_10510.
  D-Fructose 1-phosphate <=> Glycerone phosphate + D-Glyceraldehyde (R02568, EC 4.1.2.13). Catalysed by fructose-bisphosphate aldolase, class I: K0B96_16350; fructose-bisphosphate aldolase, class II: K0B96_09665.
  D-Fructose 1-phosphate => D-Fructose 1,6-bisphosphate. ATP + D-Fructose 1-phosphate <=> ADP + D-Fructose 1,6-bisphosphate (R13203, EC 2.7.1.56). Catalysed by 1-phosphofructokinase: K0B96_05775.
  D-Fructose => D-Fructose 1-phosphate. Protein N(pi)-phospho-L-histidine + D-Fructose <=> Protein histidine + D-Fructose 1-phosphate (R03232, EC 2.7.1.202). Catalysed by fructose PTS system EIIA component: K0B96_14210.
  Fructan => D-Fructose. Fructan(n+1) + H2O <=> D-Fructose + Fructan(n) (R00879, EC 3.2.1.80). Catalysed by fructan beta-fructosidase: K0B96_16930.
  L-Rhamnose <=> L-Rhamnulose (R02437, EC 5.3.1.14). Catalysed by L-rhamnose isomerase / sugar isomerase: K0B96_04600.
  L-Rhamnulose => L-Rhamnulose 1-phosphate. ATP + L-Rhamnulose <=> ADP + L-Rhamnulose 1-phosphate (R03014, EC 2.7.1.5). Catalysed by rhamnulokinase: K0B96_04305.
  alpha-D-Glucose <=> D-Fructose (R00878, EC 5.3.1.5). Catalysed by xylose isomerase: xylA (K0B96_11945).
  L-Fuculose 1-phosphate => (S)-Lactaldehyde + Glycerone phosphate. L-Fuculose 1-phosphate <=> Glycerone phosphate + (S)-Lactaldehyde (R02262, EC 4.1.2.17). Catalysed by L-fuculose-phosphate aldolase: K0B96_08800.
  D-Allose 6-phosphate <=> D-Allulose 6-phosphate (R09030, EC 5.3.1.6). Catalysed by ribose 5-phosphate isomerase B: rpiB (K0B96_10655).

[Modules complete in this genome]
  GDP-L-Fuc biosynthesis, GDP-Man => GDP-L-Fuc (M01016)
